Organism: Pectinatus cerevisiiphilus. Proteins placed by automatic annotation (unreviewed entries).

Sub-pathway: glycerone phosphate from L-rhamnose
Step 1 of 3: L-rhamnose isomerase (EC 5.3.1.14). Genes: rhaA (EDC37_10188, A0A4R3KF52)
  L-rhamnopyranose = L-rhamnulose [RHEA:23160]
Step 3 of 3: rhamnulose-1-phosphate aldolase (EC 4.1.2.19). Genes: rhaD (EDC37_10189, A0A4R3KF74)
  L-rhamnulose 1-phosphate = (S)-lactaldehyde + dihydroxyacetone phosphate [RHEA:19689]

Pathway: L-rhamnose degradation (carbohydrate degradation) in Pectinatus cerevisiiphilus.
